Organism: Trichothermofontia sichuanensis B231, genome GCF_026240635.1 (Cyanobacteriota); 11 of 11 orthologous groups of one pathway present.

- MurA, UDP-N-acetylglucosamine enolpyruvyl transferase (COG0766; EC 2.5.1.7): OOK60_RS04745 (WP_265903133.1, 467 aa)
  phosphoenolpyruvate + UDP-N-acetyl-alpha-D-glucosamine = UDP-N-acetyl-3-O-(1-carboxyvinyl)-alpha-D-glucosamine + phosphate
- MurB, UDP-N-acetylmuramate dehydrogenase (COG0812; 1.3.1.98): OOK60_RS18600 (WP_265901965.1, 342 aa)
  UDP-N-acetyl-alpha-D-muramate + NADP(+) = UDP-N-acetyl-3-O-(1-carboxyvinyl)-alpha-D-glucosamine + NADPH + H(+)
- MurC, UDP-N-acetylmuramate-alanine ligase (COG0773; EC 6.3.2.8): OOK60_RS18605 (WP_265901966.1, 511 aa)
  UDP-N-acetyl-alpha-D-muramate + L-alanine + ATP = UDP-N-acetyl-alpha-D-muramoyl-L-alanine + ADP + phosphate + H(+)
- MurD, UDP-N-acetylmuramoylalanine-D-glutamate ligase (COG0771; EC 6.3.2.9): OOK60_RS06525 (WP_265903543.1, 464 aa)
  UDP-N-acetyl-alpha-D-muramoyl-L-alanine + D-glutamate + ATP = UDP-N-acetyl-alpha-D-muramoyl-L-alanyl-D-glutamate + ADP + phosphate + H(+)
- MurE, UDP-N-acetylmuramyl tripeptide synthase (COG0769; EC 6.3.2.13): OOK60_RS02680 (WP_265902528.1, 900 aa), OOK60_RS06355 (WP_265903511.1, 497 aa)
  UDP-N-acetyl-alpha-D-muramoyl-L-alanyl-D-glutamate + meso-2,6-diaminopimelate + ATP = UDP-N-acetyl-alpha-D-muramoyl-L-alanyl-gamma-D-glutamyl-meso-2,6-diaminopimelate + ADP + phosphate + H(+)
- MurF, UDP-N-acetylmuramyl pentapeptide synthase (COG0770; EC 6.3.2.10): OOK60_RS00930 (WP_265902190.1, 466 aa)
  UDP-N-acetyl-alpha-D-muramoyl-L-alanyl-gamma-D-glutamyl-L-lysine + D-alanyl-D-alanine + ATP = UDP-N-acetyl-alpha-D-muramoyl-L-alanyl-gamma-D-glutamyl-L-lysyl-D-alanyl-D-alanine + ADP + phosphate + H(+)
- Rfe, UDP-N-acetylmuramyl pentapeptide phosphotransferase/UDP-N-acetylglucosamine-1-phosphate transferase (COG0472; EC 2.7.8.13): OOK60_RS03420 (WP_265902688.1, 353 aa), OOK60_RS16640 (WP_265901609.1, 369 aa)
  UDP-N-acetyl-alpha-D-muramoyl-L-alanyl-gamma-D-glutamyl-L-lysyl-D-alanyl-D-alanine + di-trans,octa-cis-undecaprenyl phosphate = Mur2Ac(oyl-L-Ala-gamma-D-Glu-L-Lys-D-Ala-D-Ala)-di-trans,octa-cis-undecaprenyl diphosphate + UMP
- MurG, UDP-N-acetylglucosamine:LPS N-acetylglucosamine transferase (COG0707; EC 2.4.1.227): OOK60_RS04875 (WP_265903181.1, 362 aa), OOK60_RS08615 (WP_265903932.1, 160 aa)
  Mur2Ac(oyl-L-Ala-gamma-D-Glu-L-Lys-D-Ala-D-Ala)-di-trans,octa-cis-undecaprenyl diphosphate + UDP-N-acetyl-alpha-D-glucosamine = beta-D-GlcNAc-(1->4)-Mur2Ac(oyl-L-Ala-gamma-D-Glu-L-Lys-D-Ala-D-Ala)-di-trans,octa-cis-undecaprenyl diphosphate + UDP + H(+)
- MurI, Glutamate racemase (COG0796; EC 5.1.1.3): OOK60_RS07340 (WP_265904138.1, 287 aa)
  L-glutamate = D-glutamate
- DdlA, D-alanine-D-alanine ligase (COG1181; EC 6.3.2.4): OOK60_RS02680 (WP_265902528.1, 900 aa), OOK60_RS02730 (WP_265902538.1, 368 aa)
  2 D-alanine + ATP = D-alanyl-D-alanine + ADP + phosphate + H(+)
- Alr, Alanine racemase (COG0787; EC 5.1.1.1): OOK60_RS01630 (WP_265902323.1, 424 aa)
  L-alanine = D-alanine

Pathway or system: Mureine biosynthesis.
